Photosystem II in Frankia alni ACN14a

Genome GCF_000058485.1 (Actinomycetota); 1 of 26 orthologous groups present.

- PsbP, Photosystem II reaction center protein P, PsbP (COG5730): FRAAL_RS05195 (WP_011602395.1, 1164 aa)
Not found in this genome: PsbA (COG5716), PsbB (COG5717), PsbC (COG5718), PsbD (COG5719), PsbE (COG5720), PsbF (COG5721), PsbH (COG5722), PsbI (COG5723), PsbJ (COG5724), PsbK (COG5725), PsbL (COG5726), PsbM (COG5727), PsbN (COG5728), PsbO (COG5729), PsbT (COG5731), PsbW (COG5732), PsbX (COG5733), PsbY (COG5734), PsbZ (COG5735), Psb27 (COG5736), PsbU (COG5737), PsbV (COG5738), PsbQ (COG5739), THF1 (COG5740), Ycf12 (COG5741)
